Protein translocation > nucleus > nucleocytoplasmic transport > nuclear transport receptor activities > import karyopherin (KA120)
Cucumis sativus, MapMan bin assignment (MapMan store resource 536)

Identifier: 23.5.2.1.6
Parent bin: Protein translocation > nucleus > nucleocytoplasmic transport > nuclear transport receptor activities

Genes assigned to this bin (1):
- csav3_3g021150
